Isopentenyl diphosphate biosynthesis via DXP pathway in Marivirga sericea

Class: Isoprenoid biosynthesis. Proteins placed by automatic annotation (unreviewed entries).

Sub-pathway: isopentenyl diphosphate from 1-deoxy-D-xylulose 5-phosphate
Step 1 of 6: 1-deoxy-D-xylulose-5-phosphate reductoisomerase (EC 1.1.1.267). Genes: dxr (SAMN05661096_01553, A0A1X7JE29)
  2-C-methyl-D-erythritol 4-phosphate + NADP(+) = 1-deoxy-D-xylulose 5-phosphate + NADPH + H(+) [RHEA:13717]
Step 2 of 6: 2-C-methyl-D-erythritol 4-phosphate cytidylyltransferase (EC 2.7.7.60). Genes: ispD (SAMN05661096_03650, A0A1X7L8X9)
  2-C-methyl-D-erythritol 4-phosphate + CTP + H(+) = 4-CDP-2-C-methyl-D-erythritol + diphosphate [RHEA:13429]
Step 3 of 6: 4-(cytidine 5'-diphospho)-2-C-methyl-D-erythritol kinase (EC 2.7.1.148). Genes: ispE (SAMN05661096_00766, A0A1X7IM53)
  4-CDP-2-C-methyl-D-erythritol + ATP = 4-CDP-2-C-methyl-D-erythritol 2-phosphate + ADP + H(+) [RHEA:18437]
Step 4 of 6: 2-C-methyl-D-erythritol 2,4-cyclodiphosphate synthase (EC 4.6.1.12). Genes: ispF (SAMN05661096_01428, A0A1X7J819)
  4-CDP-2-C-methyl-D-erythritol 2-phosphate = 2-C-methyl-D-erythritol 2,4-cyclic diphosphate + CMP [RHEA:23864]
Step 5 of 6: (E)-4-hydroxy-3-methylbut-2-enyl-diphosphate synthase (flavodoxin) (EC 1.17.7.3); (E)-4-hydroxy-3-methylbut-2-enyl-diphosphate synthase (ferredoxin) (EC 1.17.7.1). Genes: ispG (SAMN05661096_00019, A0A1X7HYW2)
  (2E)-4-hydroxy-3-methylbut-2-enyl diphosphate + oxidized [flavodoxin] + H2O + 2 H(+) = 2-C-methyl-D-erythritol 2,4-cyclic diphosphate + reduced [flavodoxin] [RHEA:43604]
  (2E)-4-hydroxy-3-methylbut-2-enyl diphosphate + 2 oxidized [2Fe-2S]-[ferredoxin] + H2O = 2-C-methyl-D-erythritol 2,4-cyclic diphosphate + 2 reduced [2Fe-2S]-[ferredoxin] + H(+) [RHEA:26119]
Step 6 of 6: 4-hydroxy-3-methylbut-2-enyl diphosphate reductase (EC 1.17.7.4). Genes: ispH (SAMN05661096_01668, A0A1X7JJ17)
  isopentenyl diphosphate + 2 oxidized [2Fe-2S]-[ferredoxin] + H2O = (2E)-4-hydroxy-3-methylbut-2-enyl diphosphate + 2 reduced [2Fe-2S]-[ferredoxin] + 2 H(+) [RHEA:24488]
  dimethylallyl diphosphate + 2 oxidized [2Fe-2S]-[ferredoxin] + H2O = (2E)-4-hydroxy-3-methylbut-2-enyl diphosphate + 2 reduced [2Fe-2S]-[ferredoxin] + 2 H(+) [RHEA:24825]
Step 6 of 6: 4-hydroxy-3-methylbut-2-enyl diphosphate reductase (EC 1.17.7.4). Genes: ispH (SAMN05661096_01873, A0A1X7JN08)
  dimethylallyl diphosphate + 2 oxidized [2Fe-2S]-[ferredoxin] + H2O = (2E)-4-hydroxy-3-methylbut-2-enyl diphosphate + 2 reduced [2Fe-2S]-[ferredoxin] + 2 H(+) [RHEA:24825]
  isopentenyl diphosphate + 2 oxidized [2Fe-2S]-[ferredoxin] + H2O = (2E)-4-hydroxy-3-methylbut-2-enyl diphosphate + 2 reduced [2Fe-2S]-[ferredoxin] + 2 H(+) [RHEA:24488]
